Organism: Opisthorchis felineus. Proteins placed by automatic annotation (unreviewed entries).

Sub-pathway: glutathione from L-cysteine and L-glutamate
Step 1 of 2: glutamate--cysteine ligase (EC 6.3.2.2). Genes: CRM22_001563 (A0A4S2MA18)
  L-cysteine + L-glutamate + ATP = gamma-L-glutamyl-L-cysteine + ADP + phosphate + H(+) [RHEA:13285]
Step 2 of 2: glutathione synthase (EC 6.3.2.3). Genes: CRM22_001342 (A0A4S2MB15)
  gamma-L-glutamyl-L-cysteine + glycine + ATP = glutathione + ADP + phosphate + H(+) [RHEA:13557]

Pathway: glutathione biosynthesis (sulfur metabolism) in Opisthorchis felineus.
